Path2Models BMID000000141074: Indole alkaloid biosynthesis
Organism: Ornithorhynchus anatinus
1 reaction and 1 gene.
The model assigns no subsystems; reactions are grouped by the KEGG pathway of their KEGG reaction, so a group may be only a fragment of its pathway. Arrows are two-way because the pipeline did not curate directions.

1. L-Tryptophan decarboxy-lyase (MNXR3344_i), EC 4.1.1.28
   H(+) + L-tryptophan zwitterion <-> CO(2) + tryptaminium  (intracellular)
   Genes: DDC